MapMan bin: RNA processing > mRNA silencing > miRNA pathway > miRNA recruiting factor (AGO1/AGO10)
Species: Punica granatum
Database: MapMan bin assignment (PLAZA 5.0)
Identifier: 16.9.2.7
Parent bin: RNA processing > mRNA silencing > miRNA pathway

Genes assigned to this bin (3):
- PGR044G1354
- PGR044G1287
- PGR142G3517
